Hydrogen sulfide biosynthesis in Senna tora

Class: Sulfur metabolism. Proteins placed by automatic annotation (unreviewed entries).

Sub-pathway: sulfite from sulfate
Step 2 of 3: adenylyl-sulfate kinase (EC 2.7.1.25). Genes: G2W53_036668 (A0A834SWB2), G2W53_040594 (A0A834VXC4), G2W53_003033 (A0A835CI20)
  adenosine 5'-phosphosulfate + ATP = 3'-phosphoadenylyl sulfate + ADP + H(+) [RHEA:24152]
